A KEGG organism pathway
Organism: Cuculus canorus (common cuckoo) (Eukaryotes > Animals > Birds > other Neoaves)
Genes are placed on KEGG's reference pathway by orthology. The organism may not use every step.
Only part of this genome's gene assignments is listed here.

## Interactions and regulation (reference wiring, genes placed by orthology)
Key: -> activation, -| inhibition, => induced expression, =| repressed expression, --- binding, -+- dissociation, ..> indirect effect, -/- lost interaction, ... state change.
TRAF2/TRAF5 ..> CHUK/IKBKB (phosphorylation)
CHUK/IKBKB phosphorylates NFKBIA
the complex of ITGA5 + ITGB3 -> SRC
SRC -> SYK
SYK -> CARD9
TLR2/104064776 [TLR2]/104065433 [TLR2] -> MYD88
MYD88 -> the complex of IRAK4 + TRAF6
the complex of IRAK4 + TRAF6 -> CHUK; the complex of TAB1/TAB2 + MAP3K7
the complex of TAB1/TAB2 + MAP3K7 -> CHUK/IKBKB
CHUK -> IRF7
IRF7 => 104063167 [IFNA]; 128850512 [IFNB]
NFKB1 => BIRC2; NFKB1
C3 --- C5
TLR3 -> TICAM1
TICAM1 -> the complex of IRAK4 + TRAF6
NFKB1 => 104057926 [IL1B]; 104057337 [CCL5]; IL6; IL12B/128852163 [IL12B]
RIGI -> 104064525 [MAVS]
104064525 [MAVS] -> the complex of IRAK4 + TRAF6; TRAF3
TRAF3 -> the complex of IKBKE + TBK1
the complex of IKBKE + TBK1 -> IRF7 (phosphorylation)
IFIH1 -> 104064525 [MAVS]
Cyclic GMP-AMP -> STING1
STING1 --- TBK1
TBK1 -> IRF7
EIF2AK2 phosphorylates EIF2S1
PPP1CC/PPP1CB/PPP1CA -| EIF2S1 (dephosphorylation)
2-5A -> RNASEL
104063167 [IFNA]/128850512 [IFNB] -> IFNAR1/IFNAR2
IFNAR1/IFNAR2 --- JAK1/TYK2
JAK1/TYK2 -> STAT1 (phosphorylation)
STAT1 => EIF2AK2
IFNG -> IFNGR1/IFNGR2
IFNGR1/IFNGR2 --- JAK1/JAK2
JAK1/JAK2 -> STAT1 (phosphorylation)
SOCS3 -| JAK1/TYK2
104065978 [ABCB3] --- the complex of PDIA3 + CALR
the complex of PDIA3 + CALR --- 104060504 [MHC1]/104062472 [MHC1]
104060504 [MHC1]/104062472 [MHC1] --- B2M
CD74 --- 104054230 [MHC2]/104054867 [MHC2]/104058596 [MHC2]
SRPK1 -> SRSF1 group (SRSF1, SRSF2, SRSF3, SRSF4, SRSF5, SRSF6, SRSF7, 104062710 [SRSF4_5_6]) (phosphorylation)
PIK3CA group (PIK3CA, PIK3CD, PIK3CB, PIK3R3, PIK3R2, PIK3R1) -> Phosphatidylinositol-3,4,5-trisphosphate
Phosphatidylinositol-3,4,5-trisphosphate -> AKT2/AKT3/AKT1
AKT2/AKT3/AKT1 -| the complex of TSC1 + TSC2
the complex of TSC1 + TSC2 -| RHEB
RHEB -> MTOR
MTOR -| EIF4EBP1
FASLG -> FAS
FAS -> FADD
FADD -> 104058292 [CASP8]/104058293 [CASP8]
104058292 [CASP8]/104058293 [CASP8] -> CASP3; BID
BID -> BAX; BAK1
BAX -> 104061004 [CYC]
104061004 [CYC] -> CASP9
CASP9 -> CASP3
BAK1 -> 104061004 [CYC]
TNFRSF1A -> TRADD (indirect effect)
TRADD -> FADD
BCL2 -| BAK1
APAF1 -> CASP9

## Genes
PIK3CA (104057852): phosphatidylinositol 4,5-bisphosphate 3-kinase catalytic subunit alpha isoform [K00922; EC 2.7.1.153]
PIK3CD (104060589): phosphatidylinositol 4,5-bisphosphate 3-kinase catalytic subunit delta isoform isoform X1 [K00922; EC 2.7.1.153]
PIK3CB (104066358): phosphatidylinositol 4,5-bisphosphate 3-kinase catalytic subunit beta isoform [K00922; EC 2.7.1.153]
RNASEL (104058144): ribonuclease L [K01165]
APAF1 (104055179): apoptotic protease-activating factor [K02084]
BAX (128849786): apoptosis regulator BAX [K02159]
BCL2 (104066731): apoptosis regulator Bcl-2 [K02161]
CASP3 (104063486): caspase-3 [K02187; EC 3.4.22.56]
DAXX (104061856): death-associated protein 6 [K02308]
FADD (104062504): FAS-associated death domain protein [K02373]
NFKB1 (104068729): nuclear factor NF-kappa-B p105 subunit isoform X1 [K02580]
PIK3R3 (104060172): phosphoinositide-3-kinase regulatory subunit alpha/beta/delta [K02649]
PIK3R2 (104060960): phosphoinositide-3-kinase regulatory subunit alpha/beta/delta [K02649]
PIK3R1 (104064011): phosphoinositide-3-kinase regulatory subunit alpha/beta/delta [K02649]
TNFRSF1A (104055867): tumor necrosis factor receptor superfamily member 1A [K03158]
TRADD (104055934): tumor necrosis factor receptor type 1-associated DEATH domain protein [K03171]
TRAF2 (104059100): TNF receptor-associated factor 2 isoform X1 [K03173; EC 2.3.2.27]
TRAF3 (104057729): TNF receptor-associated factor 3 [K03174]
TRAF6 (104056322): TNF receptor-associated factor 6 [K03175; EC 2.3.2.27]
EIF2S1 (104062639): translation initiation factor 2 subunit 1 [K03237]
EIF2B1 (104068458): translation initiation factor eIF-2B subunit alpha [K03239]
EIF2B5 (104057822): translation initiation factor eIF-2B subunit epsilon [K03240]
EIF2B3 (104057553): translation initiation factor eIF-2B subunit gamma [K03241]
EIF2B4 (104066475): translation initiation factor eIF-2B subunit delta [K03680]
EIF2B2 (104061665): translation initiation factor eIF-2B subunit beta [K03754]
C3 (104063122): complement C3 [K03990]
C5 (104066959): complement component 5 [K03994]
FASLG (104058367): tumor necrosis factor ligand superfamily member 6 [K04389]
FAS (104067957): tumor necrosis factor receptor superfamily member 6 isoform X1 [K04390]
104058292: caspase-8 [K04398; EC 3.4.22.61]
104058293: caspase-8-like isoform X1 [K04398; EC 3.4.22.61]
CASP9 (104060614): caspase-9 isoform X1 [K04399; EC 3.4.22.62]
TAB1 (104065926): TAK1-binding protein 1 [K04403]
TAB2 (104056809): TAK1-binding protein 2 [K04404]
MAP3K7 (104068232): mitogen-activated protein kinase kinase kinase 7 isoform X1 [K04427; EC 2.7.11.25]
JAK2 (104063031): tyrosine-protein kinase JAK2 isoform X1 [K04447; EC 2.7.10.2]
AKT2 (104057828): RAC-beta serine/threonine-protein kinase [K04456; EC 2.7.11.1]
AKT3 (104058178): RAC-gamma serine/threonine-protein kinase isoform X1 [K04456; EC 2.7.11.1]
AKT1 (104062320): RAC-alpha serine/threonine-protein kinase [K04456; EC 2.7.11.1]
CHUK (104060058): inhibitor of nuclear factor kappa-B kinase subunit alpha [K04467; EC 2.7.11.10]
104057926: interleukin 1 beta [K04519]
BCL2L1 (104060804): Bcl-2-like 1 (apoptosis regulator Bcl-X) [K04570]
IFNG (104061369): interferon gamma [K04687]
SOCS3 (104057609): suppressor of cytokine signaling 3 [K04696]
BID (104055918): BH3 interacting domain death agonist [K04726]
MYD88 (104057017): myeloid differentiation primary response protein MyD88 [K04729]
IRAK4 (104062406): interleukin-1 receptor-associated kinase 4 [K04733; EC 2.7.11.1]
NFKBIA (104061683): NF-kappa-B inhibitor alpha [K04734]
IFNAR1 (104064790): interferon alpha/beta receptor 1 isoform X1 [K05130]
IFNAR2 (104064760): interferon alpha/beta receptor 2 isoform X1 [K05131]
IFNGR1 (104056256): interferon gamma receptor 1 [K05132]
IFNGR2 (104064789): interferon gamma receptor 2 [K05133]
TLR3 (104063479): toll-like receptor 3 isoform X1 [K05401]
IL6 (104068044): interleukin-6 [K05405]
TBK1 (104055187): serine/threonine-protein kinase TBK1 [K05410; EC 2.7.11.10]
104063167: interferon alpha [K05414]
128850512: interferon beta [K05415]
IL12B (104062908): interleukin-12 subunit beta isoform X2 [K05425]
128852163: interleukin 12B [K05425]
104065978: antigen peptide transporter 2-like [K05654; EC 7.4.2.14]
SRC (104057050): proto-oncogene tyrosine-protein kinase Src isoform X1 [K05704; EC 2.7.10.2]
TICAM1 (104060978): toll-like receptor adapter molecule 1 [K05842]
SYK (104064066): tyrosine-protein kinase SYK isoform X1 [K05855; EC 2.7.10.2]
NECTIN1 (104067179): nectin-1 isoform X3 [K06081]
PPP1CC (104058812): LOW QUALITY PROTEIN: serine/threonine-protein phosphatase PP1-gamma catalytic subunit [K06269; EC 3.1.3.16]
PPP1CB (104062217): serine/threonine-protein phosphatase PP1-beta catalytic subunit [K06269; EC 3.1.3.16]
PPP1CA (104063360): serine/threonine-protein phosphatase PP1-alpha catalytic subunit [K06269; EC 3.1.3.16]
ITGA5 (128849487): LOW QUALITY PROTEIN: integrin alpha-5 [K06484]
ITGB3 (104054370): integrin beta-3 [K06493]
CD74 (104059967): HLA class II histocompatibility antigen gamma chain isoform X1 [K06505]
104060504: class I histocompatibility antigen, F10 alpha chain-like [K06751]
104062472: class I histocompatibility antigen, F10 alpha chain-like [K06751]
104054230: class II histocompatibility antigen, M alpha chain [K06752]
104054867: HLA class II histocompatibility antigen, DR alpha chain-like [K06752]
104058596: class II histocompatibility antigen, B-L beta chain-like [K06752]
MTOR (104060550): serine/threonine-protein kinase mTOR [K07203; EC 2.7.11.1]
EIF4EBP1 (104068521): eukaryotic translation initiation factor 4E binding protein 1 [K07205]
TSC1 (104066929): tuberous sclerosis 1 [K07206]
TSC2 (104060377): tuberous sclerosis 2 [K07207]
RHEB (104056991): GTP-binding protein Rheb isoform X1 [K07208]
IKBKB (104068591): inhibitor of nuclear factor kappa-B kinase subunit beta [K07209; EC 2.7.11.10]
IKBKE (104061863): inhibitor of nuclear factor kappa-B kinase subunit epsilon [K07211; EC 2.7.11.10]
104055615: tyrosine-protein phosphatase non-receptor type 11 [K07293; EC 3.1.3.48]
PTPN11 (104058901): tyrosine-protein phosphatase non-receptor type 11 [K07293; EC 3.1.3.48]
B2M (104064851): beta-2-microglobulin [K08055]
PDIA3 (104056454): protein disulfide-isomerase A3 [K08056; EC 5.3.4.1]
CALR (128849540): calreticulin [K08057]
104061004: cytochrome c [K08738]
POU2F1 (104055978): POU domain, class 2, transcription factor 1 isoform X1 [K09364]
POU2F3 (104067177): POU domain, class 2, transcription factor 3 [K09364]
IRF7 (104068984): interferon regulatory factor 7 [K09447]
TRAF5 (104058023): TNF receptor-associated factor 5 [K09849]
104066311: E3 SUMO-protein ligase PML [K10054; EC 2.3.2.-]
TLR2 (104054217): toll-like receptor 2 type-2 [K10159]
TLR2 (104064767): toll-like receptor 2 [K10159]
104064776: toll-like receptor 2 type-2 [K10159]
104065433: toll-like receptor 2 [K10159]
JAK1 (104066560): tyrosine-protein kinase JAK1 [K11217; EC 2.7.10.2]
TYK2 (104063524): LOW QUALITY PROTEIN: non-receptor tyrosine-protein kinase TYK2 [K11219; EC 2.7.10.2]
STAT1 (104058327): signal transducer and activator of transcription 1-alpha/beta isoform X1 [K11220]
104057337: C-C motif chemokine 5 [K12499]
RIGI (104059512): LOW QUALITY PROTEIN: antiviral innate immune response receptor RIG-I [K12646; EC 5.6.2.6]
IFIH1 (104054524): interferon-induced helicase C domain-containing protein 1 [K12647; EC 5.6.2.6]
104064525: mitochondrial antiviral-signaling protein [K12648]
STING1 (104054847): stimulator of interferon genes protein [K12654]
CARD9 (104066842): caspase recruitment domain-containing protein 9 [K12794]
ALYREF (104057623): THO complex subunit 4 [K12881]
SRSF1 (104065003): serine/arginine-rich splicing factor 1 [K12890]
SRSF2 (104068668): serine/arginine-rich splicing factor 2/8 [K12891]
SRSF3 (104062282): serine/arginine-rich splicing factor 3 [K12892]
SRSF4 (104059519): serine/arginine-rich splicing factor 4/5/6 [K12893]
SRSF5 (104061635): serine/arginine-rich splicing factor 4/5/6 [K12893]
104062710: serine/arginine-rich splicing factor 4/5/6 [K12893]
SRSF6 (104063238): serine/arginine-rich splicing factor 4/5/6 [K12893]
SRSF7 (104055420): serine/arginine-rich splicing factor 7 [K12896]
BAK1 (104067115): Bcl-2 homologous antagonist/killer [K14021]
SRPK1 (104065109): SRSF protein kinase 1 isoform X1 [K15409; EC 2.7.11.1]
BIRC2 (104054981): baculoviral IAP repeat-containing protein 2/3 [K16060]
EIF2AK2 (104057918): interferon-induced, double-stranded RNA-activated protein kinase isoform X1 [K16195; EC 2.7.11.1]
HCFC2 (104060212): host cell factor 2 [K27390]
TAPBPL (104064408): tapasin-related protein [K28445]

The pathway described above: Herpes simplex virus 1 infection - Cuculus canorus (common cuckoo)
KEGG pathway cuca05168
Class: Human Diseases > Infectious disease: viral

Herpes simplex virus 1(HSV-1) is a common human pathogen, which initially infects orofacial mucosal surfaces. The virus replicates in epithelial cells at these sites, causing clinically overt disease characterized by vesicular lesions. HSV-1 then penetrates to the nervous system and establishes latency in sensory neurons. Throughout the lifetime of the host, HSV-1 may reactivate from its latent state and reinitiate a lytic infection cycle. HSV-1 has developed various mechanisms to escape its host innate immune responses and increased its capacity to replicate and to persist. ICP34.5, ICP0, ICP27, Us11 and Vhs (UL41) are the proteins involved in viral interference.
